syringetin biosynthesis

Organism: Zea mays
Source: MaizeCyc Gramene table (computationally predicted pathway/genome database)

Steps:
1. (+)-dihydrokaempferol + NADPH + dioxygen => (+)-taxifolin + NADP+ + H2O (EC 1.14.13.21; RXN-525)
   enzyme: Flavonoid 3'-monooxygenase, encoded by GBWI-60796, GBWI-70732, GBWI-83114, GBWI-67541, GBWI-80721, GBWI-70620, GBWI-82400, GBWI-55931, GBWI-72339, GBWI-86155, GBWI-59315, GBWI-65146, GBWI-85861
   enzyme: Peroxidase, encoded by GBWI-85020
2. (+)-taxifolin + dioxygen + NADPH + H+ => (+)-dihydromyricetin + NADP+ + H2O (EC 1.14.13; RXN-13718)
   no enzyme is linked to this step in the database
3. (+)-dihydromyricetin + 2-oxoglutarate + dioxygen => myricetin + succinate + CO2 + H2O (EC 1.14.20.6; RXN-8450)
   enzyme: Gibberellin-44 dioxygenase, encoded by GBWI-54679
   enzyme: Flavonol synthase, encoded by GBWI-56364, GBWI-49633
4. S-adenosyl-L-methionine + myricetin => H+ + laricitrin + S-adenosyl-L-homocysteine (EC 2.1.1.267; RXN-8451)
   no enzyme is linked to this step in the database
5. S-adenosyl-L-methionine + laricitrin => syringetin + S-adenosyl-L-homocysteine + H+ (EC 2.1.1.267; RXN-8452)
   no enzyme is linked to this step in the database

Genes (17): GBWI-60796, GBWI-70732, GBWI-85020, GBWI-83114, GBWI-67541, GBWI-80721, GBWI-70620, GBWI-82400, GBWI-55931, GBWI-72339, GBWI-86155, GBWI-59315, GBWI-65146, GBWI-85861, GBWI-54679, GBWI-56364, GBWI-49633

Identifier: PWY-5391
Pathway class: Flavonol Biosynthesis
Linked pathways: (+)-dihydrokaempferol -> flavonol biosynthesis
Evidence in the reference record: computational

Summary (from the reference record of this pathway):
General background: The 3',5'-methylated flavonol syringetin and its precursor myricetin has been found throughout the plant kingdom (e.g. [PMID 1367884] [PMID 10856635] [PMID 14690384] [PMID 15806302] but as for many other flavonoids the glycosylated derivatives occur more frequently than their aglycons. The occurrence of laricitrin, the 3'-monomethylated derivative of myricetin and direct precursor for syringetin has been verified during metabolic profiling in plants [PMID 17002441]. That demonstrates the existence of that compound (and its glucosides) on its own, indicating that laricitrin is not merely a transient intermediate of the pathway as assumed earlier. The pharmaceutical importance for human health has been demonstrated for many flavonols (for example pinobanksin biosynthesis, kaempferol glycoside biosynthesis (Arabidopsis), rutin biosynthesis). Similar reports exist with regard to myricetin and its methylated derivatives. The therapeutic potential of these compounds are considerable, as antioxidants as well as their use as anti-inflammatory, antiartherosclerotic and antithrombotic agents that have been revealed in related animal research (reviewed by [PMID 9251891]). Moreover, myricetin was found to reduce the danger of skin cancer, indicating its usefulness as an anticarcinogen [PMID 3128399]. About the pathway: The enzymatic step(s) representing the entry towards the biosynthetic route of syringetin are catalyzed by enzymes that form the intermediate dihydromyricetin. That is the first flavonol bearing three hydroxyl groups on the flavonoid B-ring. Dihydromyricetin is the branch point flavonol that is central to both the formation of syringetin and the biosynthesis of corresponding anthocyanins such as delphinidin (see anthocyanin biosynthesis (delphinidin 3-O-glucoside)) and derivatives thereof (e.g. petunidin, hirsutin, ternatin). The enzymes catalyzing the formation of dihydromyrecetin are cytochrome P450 dependent monooxygenases that either introduce two hydroxyl groups to dihydrokaempferol (flavonoid 3',5'-hydroxylases)(e.g. [PMID 10476065]) or form that compound using the successive interconnection of flavonoid 3'-hydroxylase (e.g. [PMID 10504566]) and flavonoid 3',5'-hydroxylase (e.g. [PMID 10567704]) via dihydroquercetin. The 2-oxoglutarate dependent flavonol synthase catalyzing the formation of flavonols from dihydroflavonols (EC 1.14.11.23) have been found in several plants [PMID 16556978] [PMID 12620339] [PMID 12782296] however the specific conversion of dihyromyricetin to myricetin remains to be corroborated. The final step in the pathway, the 3'- and 5'-O-methylation forming laricitrin and syringetin, respectively is carried out by a unique O-methyltransferase (CrOMT2) that catalyzes two consecutive methylation steps on the same substrate. It was demonstrated that dihydromyricetin was also a suitable substrate for this enzyme. The methylation pattern corresponds to the glycosides and anthocyanins found in Catharanthus roseus which supports the involvement of CrOMT2 in their biosynthesis [PMID 12482447].
